Citrate cycle (TCA cycle) in unclassified Clostridiales 5 (metagenomic species pangenome msp_0319)
Subsystem of Gut microbiome atlas model msp_0319, a genome-scale metabolic model of unclassified Clostridiales 5 (metagenomic species pangenome msp_0319). It holds 6 reactions.
The model file names no subsystems; reactions are grouped by the subsystem or pathway that their identifiers have in BiGG, VMH, KEGG or MetaCyc, so a group may be only a fragment of its pathway.

1. (S)-malate:NAD+ oxidoreductase, EC 1.1.1.37
   NAD + L-Malate <-> NADH + Oxaloacetate + H+  (cytosol)

2. Pyruvate:carbon-dioxide ligase (ADP-forming), EC 6.4.1.1
   ATP + Pyruvate + H2CO3 <-> ADP + Phosphate + Oxaloacetate + H+  (cytosol)

3. citrate hydro-lyase, EC 4.2.1.3, 4.2.1.4
   Citrate <-> H2O + cis-Aconitate  (cytosol)

4. isocitrate hydro-lyase, EC 4.2.1.3
   Isocitrate <-> H2O + cis-Aconitate  (cytosol)

5. Succinate:ubiquinone oxidoreductase, EC 1.3.5.1
   Succinate + Q <-> Fumarate + QH2  (cytosol)

6. 2-oxoglutarate:ferredoxin oxidoreductase (decarboxylating), EC 1.2.7.3
   CoA + 2-Oxoglutarate + 2 Oxidizedferredoxin -> CO2 + 2 H+ + Succinyl-CoA + 2 Reducedferredoxin  (cytosol)